Fatty acid beta-oxidation in Streptomyces coryli

Class: Lipid metabolism. Proteins placed by automatic annotation (unreviewed entries).

Member: 3-hydroxyacyl-CoA dehydrogenase (EC 1.1.1.35). Genes: G5C51_23470 (A0A6G4U437), G5C51_39470 (A0A6G4UE32)
  a (3S)-3-hydroxyacyl-CoA + NAD(+) = a 3-oxoacyl-CoA + NADH + H(+) [RHEA:22432]
